Organism: Mitosporidium daphniae. Proteins placed by automatic annotation (unreviewed entries).

Sub-pathway: isopentenyl diphosphate from (R)-mevalonate
Step 1 of 3: mevalonate kinase (EC 2.7.1.36). Genes: DI09_191p30 (A0A098VP77)
  (R)-mevalonate + ATP = (R)-5-phosphomevalonate + ADP + H(+) [RHEA:17065]
Step 3 of 3: diphosphomevalonate decarboxylase (EC 4.1.1.33). Genes: DI09_15p40 (A0A098VU86)
  (R)-5-diphosphomevalonate + ATP = isopentenyl diphosphate + ADP + CO2 + phosphate [RHEA:23732]

Pathway: isopentenyl diphosphate biosynthesis via mevalonate pathway (isoprenoid biosynthesis) in Mitosporidium daphniae.
